Organism: Granulicatella adiacens ATCC 49175. Proteins placed by automatic annotation (unreviewed entries).

Member: N-acetylmuramic acid 6-phosphate etherase (EC 4.2.1.126). Genes: murQ (HMPREF0444_1379, C8NHI4), murQ (HMPREF0444_1390, C8NHJ5)
  N-acetyl-D-muramate 6-phosphate + H2O = N-acetyl-D-glucosamine 6-phosphate + (R)-lactate [RHEA:26410]

Pathway: N-acetylmuramate degradation (amino-sugar metabolism) in Granulicatella adiacens ATCC 49175.
